L-tryptophan biosynthesis in Desulfarculus baarsii DSM 2075

Class: Amino-acid biosynthesis. Proteins placed by automatic annotation (unreviewed entries).

Sub-pathway: L-tryptophan from chorismate
Step 2 of 5: anthranilate phosphoribosyltransferase (EC 2.4.2.18). Genes: trpD (Deba_0636, E1QEM2)
  N-(5-phospho-beta-D-ribosyl)anthranilate + diphosphate = 5-phospho-alpha-D-ribose 1-diphosphate + anthranilate [RHEA:11768]
Step 3 of 5: phosphoribosylanthranilate isomerase (EC 5.3.1.24). Genes: trpF (Deba_0634, E1QEM0)
  N-(5-phospho-beta-D-ribosyl)anthranilate = 1-(2-carboxyphenylamino)-1-deoxy-D-ribulose 5-phosphate [RHEA:21540]
Step 4 of 5: indole-3-glycerol-phosphate synthase (EC 4.1.1.48). Genes: trpC (Deba_0635, E1QEM1)
  1-(2-carboxyphenylamino)-1-deoxy-D-ribulose 5-phosphate + H(+) = (1S,2R)-1-C-(indol-3-yl)glycerol 3-phosphate + CO2 + H2O [RHEA:23476]
Step 5 of 5: tryptophan synthase (EC 4.2.1.20). Genes: trpB (Deba_0300, E1QDP0), trpA (Deba_0632, E1QEL8), trpB (Deba_0633, E1QEL9)
  (1S,2R)-1-C-(indol-3-yl)glycerol 3-phosphate + L-serine = D-glyceraldehyde 3-phosphate + L-tryptophan + H2O [RHEA:10532]
